Glutathione biosynthesis in Tetragenococcus halophilus subsp. halophilus

Class: Sulfur metabolism. Proteins placed by automatic annotation (unreviewed entries).

Sub-pathway: glutathione from L-cysteine and L-glutamate
Step 1 of 2: glutamate--cysteine ligase (EC 6.3.2.2); glutathione synthase (EC 6.3.2.3). Genes: gshAB (TEHN7118_0278, A0A2H6CR53)
  L-cysteine + L-glutamate + ATP = gamma-L-glutamyl-L-cysteine + ADP + phosphate + H(+) [RHEA:13285]
  gamma-L-glutamyl-L-cysteine + glycine + ATP = glutathione + ADP + phosphate + H(+) [RHEA:13557]
